Pathway: Histidine metabolism - Herbaspirillum hiltneri
KEGG pathway hht00340
Organism: Herbaspirillum hiltneri (Prokaryotes > Bacteria > Betaproteobacteria > Herbaspirillum)
Projected from a reference pathway through KEGG orthologs, so not all of it need apply to this organism.
Class: Metabolism > Amino acid metabolism

[Histidine biosynthesis, PRPP => histidine (module M00026, complete in this genome)]
1. 5-Phospho-alpha-D-ribose 1-diphosphate <=> 1-(5-Phospho-D-ribosyl)-ATP. 1-(5-Phospho-D-ribosyl)-ATP + Diphosphate <=> ATP + 5-Phospho-alpha-D-ribose 1-diphosphate (R01071, EC 2.4.2.17). Catalysed by ATP phosphoribosyltransferase: hisG (F506_03550); ATP phosphoribosyltransferase regulatory subunit: hisZ (F506_10970).
2. 1-(5-Phospho-D-ribosyl)-ATP => Phosphoribosyl-AMP. 1-(5-Phospho-D-ribosyl)-ATP + H2O <=> Phosphoribosyl-AMP + Diphosphate (R04035, EC 3.6.1.31). Catalysed by phosphoribosyl-ATP pyrophosphohydrolase: F506_03595.
3. Phosphoribosyl-AMP => 5-(5-Phospho-D-ribosylaminoformimino)-1-(5-phosphoribosyl)-imidazole-4-carboxamide. Phosphoribosyl-AMP + H2O <=> 5-(5-Phospho-D-ribosylaminoformimino)-1-(5-phosphoribosyl)-imidazole-4-carboxamide (R04037, EC 3.5.4.19). Catalysed by phosphoribosyl-AMP cyclohydrolase: F506_03590.
4. 5-(5-Phospho-D-ribosylaminoformimino)-1-(5-phosphoribosyl)-imidazole-4-carboxamide <=> N-(5'-Phospho-D-1'-ribulosylformimino)-5-amino-1-(5''-phospho-D-ribosyl)-4-imidazolecarboxamide (R04640, EC 5.3.1.16). Catalysed by phosphoribosylformimino-5-aminoimidazole carboxamide ribotide isomerase: F506_03580.
5. N-(5'-Phospho-D-1'-ribulosylformimino)-5-amino-1-(5''-phospho-D-ribosyl)-4-imidazolecarboxamide => D-erythro-1-(Imidazol-4-yl)glycerol 3-phosphate. N-(5'-Phospho-D-1'-ribulosylformimino)-5-amino-1-(5''-phospho-D-ribosyl)-4-imidazolecarboxamide + L-Glutamine <=> D-erythro-1-(Imidazol-4-yl)glycerol 3-phosphate + 1-(5'-Phosphoribosyl)-5-amino-4-imidazolecarboxamide + L-Glutamate (R04558, EC 4.3.2.10). Catalysed by imidazole glycerol-phosphate synthase subunit HisF: F506_03585; imidazole glycerol-phosphate synthase subunit HisH: hisH (F506_03575).
6. D-erythro-1-(Imidazol-4-yl)glycerol 3-phosphate => 3-(Imidazol-4-yl)-2-oxopropyl phosphate. D-erythro-1-(Imidazol-4-yl)glycerol 3-phosphate <=> 3-(Imidazol-4-yl)-2-oxopropyl phosphate + H2O (R03457, EC 4.2.1.19). Catalysed by imidazoleglycerol-phosphate dehydratase: F506_03570.
7. 3-(Imidazol-4-yl)-2-oxopropyl phosphate <=> L-Histidinol phosphate. L-Histidinol phosphate + 2-Oxoglutarate <=> 3-(Imidazol-4-yl)-2-oxopropyl phosphate + L-Glutamate (R03243, EC 2.6.1.9). Catalysed by histidinol-phosphate aminotransferase: F506_03565, F506_19275, F506_21050.
8. L-Histidinol phosphate => L-Histidinol. L-Histidinol phosphate + H2O <=> L-Histidinol + Orthophosphate (R03013, EC 3.1.3.15). Catalysed by histidinol-phosphatase: F506_11440; histidinol-phosphatase: F506_06455.
9. L-Histidinol => L-Histidinal. L-Histidinol + NAD+ <=> L-Histidinal + NADH + H+ (R03012, EC 1.1.1.23). Catalysed by histidinol dehydrogenase: F506_03555.
10. L-Histidinal => L-Histidine. L-Histidinal + H2O + NAD+ <=> L-Histidine + NADH + H+ (R01163, EC 1.1.1.23). Catalysed by histidinol dehydrogenase: F506_03555.

[Further reactions]
- L-Histidine => Urocanate. L-Histidine <=> Urocanate + Ammonia (R01168, EC 4.3.1.3). Catalysed by histidine ammonia-lyase: F506_17405.
- N-Formimino-L-glutamate => L-Glutamate. N-Formimino-L-glutamate + H2O <=> L-Glutamate + Formamide (R02285, EC 3.5.3.8). Catalysed by formiminoglutamase: F506_22010.
- L-Glutamate + L-Cysteine => gamma-L-Glutamyl-L-cysteine. ATP + L-Glutamate + L-Cysteine <=> ADP + Orthophosphate + gamma-L-Glutamyl-L-cysteine (R00894, EC 6.3.2.2). Catalysed by glutamate---cysteine ligase: F506_08205, F506_21805.
- L-Histidine => Hercynine. L-Histidine + 3 S-Adenosyl-L-methionine + H+ <=> Hercynine + 3 S-Adenosyl-L-homocysteine (R01169, EC 2.1.1.44). Catalysed by L-histidine Nalpha-methyltransferase: F506_18505.
- Imidazole-4-acetaldehyde => Imidazole-4-acetate. Imidazole-4-acetaldehyde + NAD+ + H2O <=> Imidazole-4-acetate + NADH + H+ (R04065, EC 1.2.1.3). Catalysed by aldehyde dehydrogenase (NAD+): F506_12335, F506_16155, F506_21210.

[Compounds on the reference map, across all species]
L-Glutamate; 2-Oxoglutarate; L-Aspartate; 5-Phospho-alpha-D-ribose 1-diphosphate; L-Histidine; Carnosine; Histamine; N-Formimino-L-glutamate; Urocanate; L-Histidinol; N-Formyl-L-aspartate; N-Formyl-L-glutamate; L-Histidinol phosphate; N(pi)-Methyl-L-histidine; beta-Alanyl-N(pi)-methyl-L-histidine; 3-(Imidazol-4-yl)-2-oxopropyl phosphate; L-Histidinal; 1-(5-Phospho-D-ribosyl)-ATP; Phosphoribosyl-AMP; Imidazole-4-acetate; Imidazol-5-yl-pyruvate; N-Formimino-L-aspartate; 4-Imidazolone-5-propanoate; 1-(5-Phosphoribosyl)imidazole-4-acetate; D-erythro-1-(Imidazol-4-yl)glycerol 3-phosphate; 1-(5'-Phosphoribosyl)-5-amino-4-imidazolecarboxamide; 5-(5-Phospho-D-ribosylaminoformimino)-1-(5-phosphoribosyl)-imidazole-4-carboxamide; N-(5'-Phospho-D-1'-ribulosylformimino)-5-amino-1-(5''-phospho-D-ribosyl)-4-imidazolecarboxamide; N-Methylhistamine; Imidazole-4-acetaldehyde; (1-Ribosylimidazole)-4-acetate; 4-Imidazolone-5-acetate; 4-(beta-Acetylaminoethyl)imidazole; Hydantoin-5-propionate; Imidazole lactate; Ergothioneine; Thiourocanic acid; 4-Oxoglutaramate; Hercynine; Methylimidazole acetaldehyde; Methylimidazoleacetic acid; N-Carbamyl-L-glutamate; Isoglutamine; Formylisoglutamine; Dihydrourocanate; S-(Hercyn-2-yl)-L-cysteine S-oxide; gamma-L-Glutamyl-S-(hercyn-2-yl)-L-cysteine S-oxide

[Modules complete in this genome]
- Histidine biosynthesis, PRPP => histidine (M00026)

[Related pathways]
- Pentose phosphate pathway; Purine metabolism; Alanine, aspartate and glutamate metabolism
